Pathway: Integrated stress response (ISR) signaling pathway - Butyricicoccus porcorum
KEGG pathway bpoc04156
Organism: Butyricicoccus porcorum (Prokaryotes > Bacteria > Clostridia > Butyricicoccus)
Projected from a reference pathway through KEGG orthologs, so not all of it need apply to this organism.
Class: Cellular Processes > Cell growth and death

Genes
* ACLM7Z_02240: tRNA-Met [K14230]
* ACLM7Z_02635: tRNA-Ile [K14230]
* ACLM7Z_02760: tRNA-Met [K14230]
* ACLM7Z_06700: tRNA-Ile [K14230]
* ACLM7Z_13215: tRNA-Met [K14230]
* dnaK (ACLM7Z_03820): (GenBank) molecular chaperone DnaK [K04043]
* groL (ACLM7Z_10065): (GenBank) chaperonin GroEL [K04077; EC 5.6.1.7]
